Iron-sulfur cluster biosynthesis in Neolewinella marina

Class: Cofactor biosynthesis. Proteins placed by automatic annotation (unreviewed entries).

Member: cysteine desulfurase (EC 2.8.1.7). Genes: iscS (CGL56_11515, A0A2G0CED0)
  (sulfur carrier)-H + L-cysteine = (sulfur carrier)-SH + L-alanine [RHEA:43892]
